# Redox homeostasis > ascorbate-based redox regulation > ascorbate metabolism > L-galactose biosynthesis pathway > phosphomannomutase (PMM)

Organism: Hordeum vulgare
Source: MapMan bin assignment (PLAZA 5.0)

Genes assigned to this bin (2):
- Horvu_MOREX_2H01G769300
- Horvu_MOREX_4H01G374600

Identifier: 10.5.6.1.2
Parent bin: Redox homeostasis > ascorbate-based redox regulation > ascorbate metabolism > L-galactose biosynthesis pathway
